GDP-alpha-D-mannose biosynthesis in Paramicrosporidium saccamoebae

Class: Nucleotide-sugar biosynthesis. Proteins placed by automatic annotation (unreviewed entries).

Sub-pathway: alpha-D-mannose 1-phosphate from D-fructose 6-phosphate
Step 1 of 2: mannose-6-phosphate isomerase (EC 5.3.1.8). Genes: PSACC_03284 (A0A2H9TGQ3)
  D-mannose 6-phosphate = D-fructose 6-phosphate [RHEA:12356]
Step 2 of 2: phosphomannomutase (EC 5.4.2.8). Genes: PSACC_03603 (A0A2H9TFY9)
  alpha-D-mannose 1-phosphate = D-mannose 6-phosphate [RHEA:11140]

Sub-pathway: GDP-alpha-D-mannose from alpha-D-mannose 1-phosphate (GTP route)
Step 1 of 1: mannose-1-phosphate guanylyltransferase (EC 2.7.7.13). Genes: PSACC_01758 (A0A2H9TL11)
  alpha-D-mannose 1-phosphate + GTP + H(+) = GDP-alpha-D-mannose + diphosphate [RHEA:15229]
